Organism: Artemisia annua. Proteins placed by automatic annotation (unreviewed entries).

Other members. Genes: CTI12_AA624720 (A0A2U1KAS3), CTI12_AA603960 (A0A2U1KGX8), CTI12_AA452180 (A0A2U1LUI2), CTI12_AA439300 (A0A2U1LXM3), CTI12_AA442740 (A0A2U1LYB6), CTI12_AA330060 (A0A2U1MYS0), CTI12_AA330050 (A0A2U1MYS3), CTI12_AA309730 (A0A2U1N450), CTI12_AA126410 (A0A2U1NBK5), CTI12_AA262840 (A0A2U1NIA3), CTI12_AA238950 (A0A2U1NMT0), CTI12_AA192480 (A0A2U1NXP9), CTI12_AA206500 (A0A2U1P116), CTI12_AA130400 (A0A2U1PP35), CTI12_AA130420 (A0A2U1PP52), CTI12_AA082020 (A0A2U1Q2Q2), CTI12_AA008440 (A0A2U1QM30)

Pathway: oxylipin biosynthesis (lipid metabolism) in Artemisia annua.
